Degradation of flavonoids - Coprobacter secundus subsp. similis
KEGG pathway copr00946
Organism: Coprobacter secundus subsp. similis (Prokaryotes > Bacteria > Bacteroidota > Coprobacter)
The steps and any description are KEGG's general ones. This genome's genes are matched to them by orthology.
Class: Metabolism > Biosynthesis of other secondary metabolites

## Reactions
Daidzin => Daidzein. Daidzin + H2O <=> Daidzein + beta-D-Glucose (R13051, EC 3.2.1.21). Catalysed by beta-glucosidase: Cop2CBH44_01960, Cop2CBH44_02790, Cop2CBH44_09230, Cop2CBH44_17030, Cop2CBH44_19590, Cop2CBH44_26850, Cop2CBH44_27260, Cop2CBH44_28020.
Genistin => Genistein. Genistin + H2O <=> Genistein + beta-D-Glucose (R13052, EC 3.2.1.21). Catalysed by beta-glucosidase: Cop2CBH44_01960, Cop2CBH44_02790, Cop2CBH44_09230, Cop2CBH44_17030, Cop2CBH44_19590, Cop2CBH44_26850, Cop2CBH44_27260, Cop2CBH44_28020.
Rutin => Isoquercitrin. Rutin + H2O <=> Isoquercitrin + beta-L-Rhamnose (R13063, EC 3.2.1.40). Catalysed by alpha-L-rhamnosidase: Cop2CBH44_28980, Cop2CBH44_30800, Cop2CBH44_31890, Cop2CBH44_01930, Cop2CBH44_01990, Cop2CBH44_02950, Cop2CBH44_10180, Cop2CBH44_17240, Cop2CBH44_25800, Cop2CBH44_25810.
Isoquercitrin => Quercetin. Isoquercitrin + H2O <=> Quercetin + beta-D-Glucose (R13065, EC 3.2.1.21). Catalysed by beta-glucosidase: Cop2CBH44_01960, Cop2CBH44_02790, Cop2CBH44_09230, Cop2CBH44_17030, Cop2CBH44_19590, Cop2CBH44_26850, Cop2CBH44_27260, Cop2CBH44_28020.
Naringin => Naringenin 7-O-beta-D-glucoside. Naringin + H2O <=> Naringenin 7-O-beta-D-glucoside + beta-L-Rhamnose (R13064, EC 3.2.1.40). Catalysed by alpha-L-rhamnosidase: Cop2CBH44_28980, Cop2CBH44_30800, Cop2CBH44_31890, Cop2CBH44_01930, Cop2CBH44_01990, Cop2CBH44_02950, Cop2CBH44_10180, Cop2CBH44_17240, Cop2CBH44_25800, Cop2CBH44_25810.
Naringenin 7-O-beta-D-glucoside => Naringenin. Naringenin 7-O-beta-D-glucoside + H2O <=> Naringenin + beta-D-Glucose (R13081, EC 3.2.1.21). Catalysed by beta-glucosidase: Cop2CBH44_01960, Cop2CBH44_02790, Cop2CBH44_09230, Cop2CBH44_17030, Cop2CBH44_19590, Cop2CBH44_26850, Cop2CBH44_27260, Cop2CBH44_28020.
